One subsystem of EMBL GEMs Anaerolinea thermophila UNI 1, a genome-scale metabolic model of Anaerolinea thermophila UNI 1: 60 reactions and 35 genes.
The model file names no subsystems; reactions are grouped by the subsystem or pathway that their identifiers have in BiGG, VMH, KEGG or MetaCyc, so a group may be only a fragment of its pathway.

- 2 D-Alanine + ATP ⇌ ADP + D-Alanyl-D-alanine + H+ + Phosphate in the cytosol. D-alanine-D-alanine ligase (reversible) (EC 6.3.2.4), encoded by WP_013559036.1 or WP_013560735.1.
- D-Alanyl-D-alanine + ATP + UDP-N-acetylmuramoyl-L-alanyl-D-gamma-glutamyl-meso-2,6-diaminopimelate → ADP + H+ + Phosphate + UDP-N-acetylmuramoyl-L-alanyl-D-glutamyl-meso-2,6-diaminopimeloyl-D-alanyl-D-alanine in the cytosol. UDP-N-acetylmuramoyl-L-alanyl-D-glutamyl-meso-2,6-diaminopimeloyl-D-alanyl-D-alanine synthetase (EC 6.3.2.10), encoded by WP_013560726.1.
- Undecaprenyl phosphate + UDP-N-acetylmuramoyl-L-alanyl-D-glutamyl-meso-2,6-diaminopimeloyl-D-alanyl-D-alanine → Undecaprenyl-diphospho-N-acetylmuramoyl-L-alanyl-D-glutamyl-meso-2,6-diaminopimeloyl-D-alanyl-D-alanine + UMP in the cytosol. Phospho-N-acetylmuramoyl-pentapeptide-transferase (meso-2,6-diaminopimelate) (EC 2.7.8.13), encoded by WP_013560727.1.
- UDP-N-acetyl-D-glucosamine + Undecaprenyl-diphospho-N-acetylmuramoyl-L-alanyl-D-glutamyl-meso-2,6-diaminopimeloyl-D-alanyl-D-alanine → H+ + Undecaprenyl-diphospho-N-acetylmuramoyl-(N-acetylglucosamine)-L-ala-D-glu-meso-2,6-diaminopimeloyl-D-ala-D-ala + UDP in the cytosol. UDP-N-acetylglucosamine-N-acetylmuramyl-(pentapeptide)pyrophosphoryl-undecaprenol N-acetylglucosamine transferase (EC 2.4.1.227), encoded by WP_013560870.1 or WP_081460259.1.
- Undecaprenyl-diphospho-N-acetylmuramoyl-(N-acetylglucosamine)-L-ala-D-glu-meso-2,6-diaminopimeloyl-D-ala-D-ala [cytosol] ⇌ Undecaprenyl-diphospho-N-acetylmuramoyl-(N-acetylglucosamine)-L-ala-D-glu-meso-2,6-diaminopimeloyl-D-ala-D-ala [extracellular space]. PBP substrate translocator, no gene assigned.
- Ethanolamine → Acetaldehyde + Ammonium in the cytosol. Ethanolamine ammonia-lyase (EC 4.3.1.7), encoded by WP_013559146.1 and WP_013559147.1.
- ATP [cytosol] + CoA [cytosol] + Dodecanoate (n-C12:0) [periplasm] + H+ [periplasm] → AMP [cytosol] + Dodecanoyl-CoA (n-C12:0CoA) [cytosol] + H+ [cytosol] + Diphosphate [cytosol]. Fatty-acid-CoA ligase (dodecanoate transport via vectoral Co-A coupling), encoded by WP_013561237.1.
- Dodecanoyl-CoA (n-C12:0CoA) + H2O → CoA + Dodecanoate (n-C12:0) + H+ in the cytosol. Fatty-acid-CoA thioesterase (dodecanoate) (EC 3.1.2.2), no gene assigned.
- Acyl carrier protein + ATP + Dodecanoate (n-C12:0) → AMP + Dodecanoyl-ACP (n-C12:0ACP) + Diphosphate in the cytosol. Acyl-[acyl-carrier-protein] synthetase  (n-C12:0) (EC 6.2.1.), encoded by WP_013561237.1.
- ATP [cytosol] + CoA [cytosol] + H+ [periplasm] + Tetradecanoate (n-C14:0) [periplasm] → AMP [cytosol] + H+ [cytosol] + Diphosphate [cytosol] + Tetradecanoyl-CoA (n-C14:0CoA) [cytosol]. Fatty-acid-CoA ligase (tetradecanoate transport via vectoral Co-A coupling), encoded by WP_013561237.1.
- H2O + Tetradecanoyl-CoA (n-C14:0CoA) → CoA + H+ + Tetradecanoate (n-C14:0) in the cytosol. Fatty-acid-CoA thioesterase (tetradecanoate) (EC 3.1.2.2), no gene assigned.
- Acyl carrier protein + ATP + Tetradecanoate (n-C14:0) → AMP + Myristoyl-ACP (n-C14:0ACP) + Diphosphate in the cytosol. Acyl-[acyl-carrier-protein] synthetase (n-C14:0) (EC 6.2.1.20), encoded by WP_013561237.1.
- ATP [cytosol] + CoA [cytosol] + H+ [periplasm] + Tetradecenoate (n-C14:1) [periplasm] → AMP [cytosol] + H+ [cytosol] + Diphosphate [cytosol] + Tetradecenoyl-CoA (n-C14:1CoA) [cytosol]. Fatty-acid-CoA ligase (tetradecenoate transport via vectoral Co-A coupling), encoded by WP_013561237.1.
- H2O + Tetradecenoyl-CoA (n-C14:1CoA) → CoA + H+ + Tetradecenoate (n-C14:1) in the cytosol. Fatty-acid-CoA thioesterase (tetradecenoate), no gene assigned.
- Acyl carrier protein + ATP + Tetradecenoate (n-C14:1) → AMP + Diphosphate + Cis-tetradec-7-enoyl-[acyl-carrier protein] (n-C14:1) in the cytosol. Acyl-[acyl-carrier-protein] synthetase  (n-C14:1) (EC 6.2.1.20), encoded by WP_013561237.1.
- ATP [cytosol] + CoA [cytosol] + H+ [periplasm] + Hexadecanoate (n-C16:0) [periplasm] → AMP [cytosol] + H+ [cytosol] + Palmitoyl-CoA (n-C16:0CoA) [cytosol] + Diphosphate [cytosol]. Fatty-acid-CoA ligase (hexadecanoate transport via vectoral Co-A coupling), encoded by WP_013561237.1.
- H2O + Palmitoyl-CoA (n-C16:0CoA) → CoA + H+ + Hexadecanoate (n-C16:0) in the cytosol. Fatty-acid-CoA thioesterase (hexadecanoate) (EC 3.1.2.22), no gene assigned.
- Acyl carrier protein + ATP + Hexadecanoate (n-C16:0) → AMP + Palmitoyl-ACP (n-C16:0ACP) + Diphosphate in the cytosol. Acyl-[acyl-carrier-protein] synthetase  (n-C16:0) (EC 6.2.1.20), encoded by WP_013561237.1.
- ATP [cytosol] + CoA [cytosol] + H+ [periplasm] + Hexadecenoate (n-C16:1) [periplasm] → AMP [cytosol] + H+ [cytosol] + Hexadecenoyl-CoA (n-C16:1CoA) [cytosol] + Diphosphate [cytosol]. Fatty-acid-CoA ligase (hexadecenoate transport via vectoral Co-A coupling), encoded by WP_013561237.1.
- H2O + Hexadecenoyl-CoA (n-C16:1CoA) → CoA + H+ + Hexadecenoate (n-C16:1) in the cytosol. Fatty-acid-CoA thioesterase (hexadecenoate), no gene assigned.
- Acyl carrier protein + ATP + Hexadecenoate (n-C16:1) → AMP + Cis-hexadec-9-enoyl-[acyl-carrier protein] (n-C16:1) + Diphosphate in the cytosol. Acyl-[acyl-carrier-protein] synthetase  (n-C16:1), encoded by WP_013561237.1.
- ATP [cytosol] + CoA [cytosol] + H+ [periplasm] + Octadecanoate (n-C18:0) [periplasm] → AMP [cytosol] + H+ [cytosol] + Diphosphate [cytosol] + Stearoyl-CoA (n-C18:0CoA) [cytosol]. Fatty-acid-CoA ligase (octadecanoate transport via vectoral Co-A coupling), encoded by WP_013561237.1.
- ATP [cytosol] + CoA [cytosol] + H+ [periplasm] + Octadecenoate (n-C18:1) [periplasm] → AMP [cytosol] + H+ [cytosol] + Octadecenoyl-CoA (n-C18:1CoA) [cytosol] + Diphosphate [cytosol]. Fatty-acid-CoA ligase (octadecenoate transport via vectoral Co-A coupling), encoded by WP_013561237.1.
- H2O + Octadecenoyl-CoA (n-C18:1CoA) → CoA + H+ + Octadecenoate (n-C18:1) in the cytosol. Fatty-acid-CoA thioesterase (octadecenoate), no gene assigned.
- Acyl carrier protein + ATP + Octadecenoate (n-C18:1) → AMP + Cis-octadec-11-enoyl-[acyl-carrier protein] (n-C18:1) + Diphosphate in the cytosol. Acyl-[acyl-carrier-protein] synthetase  (n-C18:1), encoded by WP_013561237.1.
- ATP [cytosol] + CoA [cytosol] + H+ [periplasm] + Hexanoate (n-C6:0) [periplasm] → AMP [cytosol] + H+ [cytosol] + Hexanoyl-CoA (n-C6:0CoA) [cytosol] + Diphosphate [cytosol]. Fatty-acid-CoA ligase (hexanoate transport via vectoral Co-A coupling), encoded by WP_013561237.1.
- H2O + Hexanoyl-CoA (n-C6:0CoA) → CoA + H+ + Hexanoate (n-C6:0) in the cytosol. Fatty-acid-CoA thioesterase (hexanoate), no gene assigned.
- Acetyl-CoA + D-Glucosamine 1-phosphate → N-Acetyl-D-glucosamine 1-phosphate + CoA + H+ in the cytosol. Glucosamine-1-phosphate N-acetyltransferase (EC 2.3.1.157), encoded by WP_013558746.1 or WP_013559291.1.
- N-Acetyl-D-glucosamine 1-phosphate + H+ + UTP → Diphosphate + UDP-N-acetyl-D-glucosamine in the cytosol. UDP-N-acetylglucosamine diphosphorylase (EC 2.7.7.23), encoded by WP_013558746.1 or WP_013559291.1.
- Phosphoenolpyruvate + UDP-N-acetyl-D-glucosamine → Phosphate + UDP-N-acetyl-3-O-(1-carboxyvinyl)-D-glucosamine in the cytosol. UDP-N-acetylglucosamine 1-carboxyvinyltransferase (EC 2.5.1.7), encoded by WP_013559529.1.
- H+ + NADPH + UDP-N-acetyl-3-O-(1-carboxyvinyl)-D-glucosamine → NADP+ + UDP-N-acetylmuramate in the cytosol. UDP-N-acetylenolpyruvoylglucosamine reductase (EC 1.3.1.98), encoded by WP_013560734.1.
- L-Alanine + ATP + UDP-N-acetylmuramate → ADP + H+ + Phosphate + UDP-N-acetylmuramoyl-L-alanine in the cytosol. UDP-N-acetylmuramoyl-L-alanine synthetase (EC 6.3.2.8), encoded by WP_013560732.1.
- ATP + D-Glutamate + UDP-N-acetylmuramoyl-L-alanine → ADP + H+ + Phosphate + UDP-N-acetylmuramoyl-L-alanyl-D-glutamate in the cytosol. UDP-N-acetylmuramoyl-L-alanyl-D-glutamate synthetase (EC 6.3.2.9), encoded by WP_013560728.1.
- Meso-2,6-Diaminoheptanedioate + ATP + UDP-N-acetylmuramoyl-L-alanyl-D-glutamate → ADP + H+ + Phosphate + UDP-N-acetylmuramoyl-L-alanyl-D-gamma-glutamyl-meso-2,6-diaminopimelate in the cytosol. UDP-N-acetylmuramoyl-L-alanyl-D-glutamyl-meso-2,6-diaminopimelate synthetase (EC 6.3.2.13), encoded by WP_013559479.1.
- CTP + D-Glucose 1-phosphate + H+ ⇌ Diphosphate + CDP-glucose in the cytosol. Alpha-D-glucose cytidylyltransferase (EC 2.7.7.33), no gene assigned.
- CDP-glucose → H2O + CDP-4-dehydro-6-deoxy-D-glucose in the cytosol. CDP glucose 4 6 dehydratase (EC 4.2.1.45), no gene assigned.
- H+ + NADH + CDP-4-dehydro-6-deoxy-D-glucose → H2O + NAD+ + CDP-4-dehydro-3-6-dideoxy-D-glucose in the cytosol. CDP 4 dehydro 6 deoxyglucose reductase, no gene assigned.
- H+ + NADH + CDP-4-dehydro-3-6-dideoxy-D-glucose → NAD+ + CDP-abequose in the cytosol. CDP abequose synthase, no gene assigned.
- CDP-abequose + Undecaprenyl diphosphate galactose-rhamnose-mannose → CDP + H+ + Undecaprenyl diphosphate galactose-rhamnose-mannose-abequose in the cytosol. Abequosyl transferase, no gene assigned.
- Acetyl-CoA + Undecaprenyl diphosphate galactose-rhamnose-mannose-abequose → CoA + Undecaprenyl diphosphate galactose-rhamnose-mannose-abequose-acetyl in the cytosol. O-antigen Acetyl-Transferase, no gene assigned.
- DTTP + D-Glucose 1-phosphate + H+ → DTDPglucose + Diphosphate in the cytosol. Glucose-1-phosphate thymidylyltransferase (EC 2.7.7.24), encoded by WP_013561303.1 or WP_081460283.1.
- DTDPglucose → DTDP-4-dehydro-6-deoxy-D-glucose + H2O in the cytosol. DTDPglucose 4,6-dehydratase (EC 4.2.1.46), encoded by WP_013560112.1 or WP_013560416.1 or WP_013561171.1 or WP_013561304.1.
- DTDP-4-dehydro-6-deoxy-D-glucose → DTDP-4-dehydro-6-deoxy-L-mannose in the cytosol. DTDP-4-dehydrorhamnose 3,5-epimerase (EC 5.1.3.13), encoded by WP_013561305.1.
- DTDP-4-dehydro-6-deoxy-L-mannose + H+ + NADPH → DTDP-L-rhamnose + NADP+ in the cytosol. DTDP-4-dehydrorhamnose reductase (EC 1.1.1.133), encoded by WP_013559064.1 or WP_013561302.1.
- DTDP-L-rhamnose + Undecaprenyl diphosphate galactose → DTDP + H+ + Undecaprenyl diphosphate galactose-rhamnose in the cytosol. Rhamnosyl transferase, no gene assigned.
- GDP-D-mannose + Undecaprenyl diphosphate galactose-rhamnose → GDP + H+ + Undecaprenyl diphosphate galactose-rhamnose-mannose in the cytosol. Mannosyl transferase, no gene assigned.
- D-Glucose 1-phosphate + H+ + UTP → Diphosphate + UDPglucose in the cytosol. UTP-glucose-1-phosphate uridylyltransferase (irreversible) (EC 2.7.7.9), encoded by WP_013558746.1 or WP_013560622.1.
- H2O + 2 NAD+ + UDPglucose → 3 H+ + 2 NADH + UDP-D-glucuronate in the cytosol. UDPglucose 6-dehydrogenase (EC 1.1.1.22), encoded by WP_013561103.1 or WP_013561527.1.
- D-Fructose 6-phosphate + L-Glutamine → D-Glucosamine 6-phosphate + L-Glutamate in the cytosol. Glutamine-fructose-6-phosphate transaminase (EC 2.6.1.16), encoded by WP_013559232.1 or WP_013559327.1 or WP_013560041.1.
- D-Glucosamine 1-phosphate ⇌ D-Glucosamine 6-phosphate in the cytosol. Phosphoglucosamine mutase (EC 5.4.2.10), no gene assigned.
- D-Glutamate ⇌ L-Glutamate in the cytosol. Glutamate racemase (EC 5.1.1.3), encoded by WP_013558886.1.
- GDP + H+ + D-Mannose 1-phosphate → GDP-D-mannose + Phosphate in the cytosol. Mannose-1-phosphate guanylyltransferase (GDP) (EC 2.7.7.22), encoded by WP_013560006.1.
- GDP-D-mannose + H2O → GDP + H+ + D-Mannose in the cytosol. GDP-mannose mannosyl hydrolase, no gene assigned.
- H2O + 1D-myo-Inositol 1-phosphate → Myo-Inositol + Phosphate in the cytosol. Myo-inositol 1-phosphatase (EC 3.1.3.25), encoded by WP_013559187.1.
- H2O + Undecaprenyl diphosphate → H+ + Phosphate + Undecaprenyl phosphate in the cytosol. Undecaprenyl-diphosphatase, encoded by WP_013559729.1.
- 2 H+ + Undecaprenyl phosphate + UDPgalactose → UMP + Undecaprenyl diphosphate galactose in the cytosol. Undecaprenol-phosphate galactosephosphotransferase, no gene assigned.
- H2O + Undecaprenyl diphosphate → H+ + Phosphate + Undecaprenyl phosphate in the extracellular space. Undecaprenyl-diphosphatase (periplasm), encoded by WP_013559729.1.
- Acyl carrier protein + ATP + Octadecanoate (n-C18:0) → AMP + Octadecanoyl-ACP (n-C18:0ACP) + Diphosphate in the cytosol. Acyl-[acyl-carrier-protein] synthetase  (n-C18:0) (EC 6.2.1.20), encoded by WP_013561237.1.
- Acyl carrier protein + ATP + Decanoate (n-C10:0) → AMP + Decanoyl-ACP (n-C10:0ACP) + Diphosphate in the cytosol. Acyl-[acyl-carrier-protein] synthetase  (n-C10:0) (EC 6.2.1.20), encoded by WP_013561237.1.
- Decanoyl-ACP (n-C10:0ACP) + H2O → Acyl carrier protein + Decanoate (n-C10:0) + H+ in the cytosol. Fatty-acyl-ACP hydrolase (EC 3.1.2.21), no gene assigned.

Genes: WP_013561237.1, WP_013559036.1, WP_013560735.1, WP_013559146.1, WP_013559147.1, WP_013558746.1, WP_013559291.1, WP_013561303.1, WP_081460283.1, WP_013560622.1, WP_013559232.1, WP_013559327.1, WP_013560041.1, WP_013558886.1, WP_013560006.1, WP_013559187.1, WP_013560727.1, WP_013561305.1, WP_013559064.1, WP_013561302.1, WP_013560112.1, WP_013560416.1, WP_013561171.1, WP_013561304.1, WP_013559479.1, WP_013559529.1, WP_013560870.1, WP_081460259.1, WP_013560728.1, WP_013560732.1, WP_013560734.1, WP_013559729.1, WP_013561103.1, WP_013561527.1, WP_013560726.1

Subsystem: Cell Envelope Biosynthesis